A KEGG organism pathway
Organism: Bacteroides thetaiotaomicron VPI-5482 (Prokaryotes > Bacteria > Bacteroidota > Bacteroides)
Genes are placed on KEGG's reference pathway by orthology. The organism may not use every step.

[Genes]
- BT_3007: D-alanyl-D-alanine dipeptidase [K08641; EC 3.4.13.22]
- BT_3713: D-alanine--D-alanine ligase [K01921; EC 6.3.2.4]
- BT_4101: alanine racemase [K01798; EC 5.1.1.1, 6.3.2.10]
- BT_3644: UDP-N-acetylmuramoylalanyl-D-glutamyl-2,6-diaminopimelate-D-alanyl-D-alanyl ligase [K01929; EC 6.3.2.10]
- BT_3451: phospho-N-acetylmuramoyl-pentapeptide-transferase [K01000; EC 2.7.8.13]
- BT_3448: UDP-N-acetylglucosamine--N-acetylmuramyl-(pentapeptide) pyrophosphoryl-undecaprenol N-acetylglucosamine transferase [K02563; EC 2.4.1.227]

This pathway is Vancomycin resistance - Bacteroides thetaiotaomicron VPI-5482.
KEGG pathway bth01502
Class: Human Diseases > Drug resistance: antimicrobial
